One subsystem of EMBL GEMs Gordonia paraffinivorans NBRC 108238, a genome-scale metabolic model of Gordonia paraffinivorans NBRC 108238: 81 reactions and 66 genes.
The model file names no subsystems; reactions are grouped by the subsystem or pathway that their identifiers have in BiGG, VMH, KEGG or MetaCyc, so a group may be only a fragment of its pathway.

1. 2hh24dd hydratase
   H2O + 2-Hydroxyhepta-2-4-dienedioate => 2,4-Dihydroxyhept-2-enedioate  (cytosol)
   Genes: WP_006898968.1

2. 2,4-dihydroxyhept-2-ene-1,7-dioic acid aldolase, EC 4.1.2.52
   2,4-Dihydroxyhept-2-enedioate => Pyruvate + Succinic semialdehyde  (cytosol)

3. Methylisocitrate lyase, EC 4.1.3.30
   Methylisocitrate <=> Pyruvate + Succinate  (cytosol)
   Genes: WP_006898759.1

4. Propanoyl-CoA: succinate CoA-transferase, EC 2.8.3.1
   Propanoyl-CoA + Succinate => Propionate (n-C3:0) + Succinyl-CoA  (cytosol)
   Genes: WP_051997251.1

5. Acetate-CoA ligase (ADP-forming), EC 6.2.1.13
   ATP + Coenzyme A + Propionate (n-C3:0) => ADP + Phosphate + Propanoyl-CoA  (cytosol)
   Genes: WP_006900895.1

6. 2-methylcitrate synthase, EC 2.3.3.5
   H2O + Oxaloacetate + Propanoyl-CoA => 2-Methylcitrate + Coenzyme A + H+  (cytosol)

7. 2-methylcitrate dehydratase, EC 4.2.1.79
   2-Methylcitrate => Cis-2-Methylaconitate + H2O  (cytosol)
   Genes: prpD

8. 2-methylisocitrate dehydratase, EC 4.2.1.99
   Cis-2-Methylaconitate + H2O <=> Methylisocitrate  (cytosol)

9. Pyruvate synthase
   2-Oxobutanoate + Coenzyme A + Ferredoxin (oxidized form 4:2) <=> CO2 + H+ + Propanoyl-CoA + Ferredoxin (reduced form 4:2)  (cytosol)

10. 3-methyl-2-oxopentanoate dehydrogenase (ferredoxin)
   (S)-3-Methyl-2-oxopentanoate + Coenzyme A + Ferredoxin (oxidized form 4:2) <=> CO2 + H+ + 2-Methylbutanoyl-CoA + Ferredoxin (reduced form 4:2)  (cytosol)

11. Methylmalonyl-CoA mutase, EC 5.4.99.2
   Succinyl-CoA => (R)-Methylmalonyl-CoA  (cytosol)
   Genes: WP_006899473.1 and WP_006899474.1

12. Methylmalonyl-CoA epimerase, EC 5.1.99.1
   (R)-Methylmalonyl-CoA <=> (S)-Methylmalonyl-CoA  (cytosol)
   Genes: E1P53_RS08020 or mce

13. Methylmalonyl-CoA decarboxylase, EC 4.1.1.9
   H+ + (S)-Methylmalonyl-CoA => CO2 + Propanoyl-CoA  (cytosol)

14. 3-hydroxycinnamate hydroxylase, EC 1.14.13.127
   3-hydroxycinnamic acid + H+ + Nicotinamide adenine dinucleotide - reduced + O2 => 2,3-dihydroxicinnamic acid + H2O + Nicotinamide adenine dinucleotide  (cytosol)
   Genes: WP_006900530.1

15. 2,3-dihydroxycinnamate 1,2-dioxygenase, EC 1.13.11.16
   2,3-dihydroxicinnamic acid + O2 => H+ + 2-hydroxy-6-ketononatrienedioate  (cytosol)

16. 2-hydroxy-6-ketononotrienedioate hydrolase, EC 3.7.1.14
   H2O + 2-hydroxy-6-ketononatrienedioate => Fumarate + H+ + 2-Oxopent-4-enoate  (cytosol)
   Genes: E1P53_RS13940

17. 2-oxopent-4-enoate hydratase, EC 4.2.1.80
   H2O + 2-Oxopent-4-enoate => 4-Hydroxy-2-oxopentanoate  (cytosol)
   Genes: WP_006898968.1

18. 4-hydroxy-2-oxopentanoate aldolase, EC 4.1.3.39
   4-Hydroxy-2-oxopentanoate => Acetaldehyde + Pyruvate  (cytosol)
   Genes: dmpG

19. Aldehyde dehydrogenase (acetaldehyde, NAD), EC 1.2.1.5
   Acetaldehyde + H2O + Nicotinamide adenine dinucleotide => Acetate + 2 H+ + Nicotinamide adenine dinucleotide - reduced  (cytosol)
   Genes: WP_006899319.1 or adh

20. Aldehyde dehydrogenase (acetaldehyde, NADP), EC 1.2.1.5
   Acetaldehyde + H2O + Nicotinamide adenine dinucleotide phosphate => Acetate + 2 H+ + Nicotinamide adenine dinucleotide phosphate - reduced  (cytosol)
   Genes: adh

21. 3-(3-hydroxy-phenyl)propionate hydroxylase, EC 1.14.13.127
   3-(3-hydroxy-phenyl)propionate + H+ + Nicotinamide adenine dinucleotide - reduced + O2 => 3-(2,3-Dihydroxyphenyl)propanoate + H2O + Nicotinamide adenine dinucleotide  (cytosol)
   Genes: WP_006900530.1

22. 2,3-dihydroxypheylpropionate 1,2-dioxygenase, EC 1.13.11.16
   3-(2,3-Dihydroxyphenyl)propanoate + O2 => H+ + 2-Hydroxy-6-oxonona-2,4-diene-1,9-dioate  (cytosol)

23. 2-hydroxy-6-ketonona-2,4-dienedioic acid hydrolase, EC 3.7.1.14
   H2O + 2-Hydroxy-6-oxonona-2,4-diene-1,9-dioate => H+ + 2-Oxopent-4-enoate + Succinate  (cytosol)
   Genes: E1P53_RS13940

24. 5-dehydro-D-gluconate reductase, EC 1.1.1.69
   5-Dehydro-D-gluconate + H+ + Nicotinamide adenine dinucleotide phosphate - reduced <=> D-Gluconate + Nicotinamide adenine dinucleotide phosphate  (cytosol)
   Genes: WP_006900935.1 or WP_006902541.1

25. Gluconokinase, EC 2.7.1.12
   ATP + D-Gluconate => 6-Phospho-D-gluconate + ADP + H+  (cytosol)
   Genes: WP_006901611.1

26. N-Acetylneuraminate lyase, EC 4.1.3.3
   N-Acetylneuraminate => N-Acetyl-D-mannosamine + Pyruvate  (cytosol)

27. N-acetyl-D-mannosamine kinase, EC 2.7.1.60
   N-Acetyl-D-mannosamine + ATP => N-Acetyl-D-mannosamine 6-phosphate + ADP + H+  (cytosol)

28. N-acetylmannosamine 6-phosphate epimerase, EC 5.1.3.9
   N-Acetyl-D-mannosamine 6-phosphate <=> N-Acetyl-D-glucosamine 6-phosphate  (cytosol)

29. N-acetylglucosamine-6-phosphate deacetylase, EC 3.5.1.25
   N-Acetyl-D-glucosamine 6-phosphate + H2O => Acetate + D-Glucosamine 6-phosphate  (cytosol)

30. Alcohol dehydrogenase (methanol), EC 1.1.1.244
   Methanol + Nicotinamide adenine dinucleotide <=> Formaldehyde + H+ + Nicotinamide adenine dinucleotide - reduced  (cytosol)
   Genes: WP_006901333.1 or WP_006901370.1

31. Alcohol dehydrogenase (glycerol), EC 1.1.1.72
   D-Glyceraldehyde + H+ + Nicotinamide adenine dinucleotide - reduced <=> Glycerol + Nicotinamide adenine dinucleotide  (cytosol)
   Genes: WP_005196880.1 or E1P53_RS08180 or mdo or WP_006902347.1

32. Glycerol kinase, EC 2.7.1.30
   ATP + Glycerol => ADP + Glycerol 3-phosphate + H+  (cytosol)
   Genes: WP_006901842.1

33. Glycerol-3-phosphatase, EC 3.1.3.21
   Glycerol 3-phosphate + H2O => Glycerol + Phosphate  (cytosol)
   Genes: E1P53_RS11455

34. Alcohol dehydrogenase (butanol), EC 1.1.1, 1.1.1.-
   Nicotinamide adenine dinucleotide + Butanol <=> Butanal + H+ + Nicotinamide adenine dinucleotide - reduced  (cytosol)
   Genes: mdo or WP_006901333.1

35. Aldehyde dehydrogenase (butanal, NAD)
   Butanal + H2O + Nicotinamide adenine dinucleotide => Butyrate (n-C4:0) + 2 H+ + Nicotinamide adenine dinucleotide - reduced  (cytosol)
   Genes: WP_006899319.1

36. Aldehyde dehydrogenase (propanal, NADP)
   H2O + Nicotinamide adenine dinucleotide phosphate + Propanal => 2 H+ + Nicotinamide adenine dinucleotide phosphate - reduced + Propionate (n-C3:0)  (cytosol)
   Genes: adh

37. Arginine deiminase, EC 3.5.3.6
   L-Arginine + H2O => L-Citrulline + Ammonium  (cytosol)
   Genes: WP_006900434.1

38. 6-phospho-beta-glucosidase
   H2O + 6pgg c => D-Glucose 6-phosphate + D-Glucose  (cytosol)
   Genes: WP_006902525.1

39. Phosphoglucomutase, EC 5.4.2.5
   D-Glucose 1-phosphate <=> D-Glucose 6-phosphate  (cytosol)
   Genes: pgm or WP_006900451.1 or E1P53_RS18835

40. 3,5-cyclic-nucleotide phosphodiesterase
   H2O + Cyclic diguanosine monophosphate => H+ + 5-Phosphoguanylyl(3->5)guanosine  (cytosol)
   Genes: WP_006901748.1 or E1P53_RS05740 or E1P53_RS15445

41. Deoxyribokinase, EC 2.7.1.15
   ATP + Deoxyribose => 2-Deoxy-D-ribose 5-phosphate + ADP + H+  (cytosol)
   Genes: WP_006901494.1

42. Deoxyribose-phosphate aldolase, EC 4.1.2.4
   2-Deoxy-D-ribose 5-phosphate => Acetaldehyde + Glyceraldehyde 3-phosphate  (cytosol)
   Genes: WP_006902314.1

43. D(-)-tartrate dehydratase, EC 4.2.1.81
   D-tartrate => H2O + Oxaloacetate  (cytosol)
   Genes: E1P53_RS19135 or WP_083900295.1

44. Lactaldehyde dehydrogenase, EC 1.2.1.22
   H2O + L-Lactaldehyde + Nicotinamide adenine dinucleotide => 2 H+ + L-Lactate + Nicotinamide adenine dinucleotide - reduced  (cytosol)
   Genes: WP_005196880.1 or WP_006899319.1 or adh

45. Lacaldehyde reductase (S-propane-1,2-diol forming), EC 1.1.1.77
   H+ + L-Lactaldehyde + Nicotinamide adenine dinucleotide - reduced <=> (S)-Propane-1,2-diol + Nicotinamide adenine dinucleotide  (cytosol)

46. Ring 1,2-phenylacetyl-CoA epoxidase (NADPH)
   H+ + Nicotinamide adenine dinucleotide phosphate - reduced + O2 + Phenylacetyl-CoA => H2O + Nicotinamide adenine dinucleotide phosphate + Ring 1,2-epoxyphenylacetyl-CoA  (cytosol)

47. Ring 1,2-epoxyphenylacetyl-CoA isomerase (oxepin-CoA forming)
   Ring 1,2-epoxyphenylacetyl-CoA <=> 2-oxepin-2(3H)-ylideneacetyl-CoA  (cytosol)
   Genes: WP_006900906.1 or WP_006901476.1

48. Oxepin-CoA hydrolase/ 3-oxo-5,6-dehydrosuberyl-CoA semialdehyde dehydrogenase (NADP+)
   2-oxepin-2(3H)-ylideneacetyl-CoA + 2 H2O + Nicotinamide adenine dinucleotide phosphate => 3-oxo-5,6-dehydrosuberyl-CoA + 2 H+ + Nicotinamide adenine dinucleotide phosphate - reduced  (cytosol)
   Genes: WP_005196876.1

49. 3-oxo-5,6-dehydrosuberyl-CoA thiolase, EC 2.3.1.223
   3-oxo-5,6-dehydrosuberyl-CoA + Coenzyme A => 2,3-dehydroadipyl-CoA + Acetyl-CoA  (cytosol)
   Genes: (E1P53_RS18415 and WP_006900906.1) or (E1P53_RS18415 and WP_006901476.1)

50. 2,3-dehydroadipyl-CoA hydratase, EC 4.2.1.17
   2,3-dehydroadipyl-CoA + H2O <=> (3S)-3-Hydroxyadipyl-CoA  (cytosol)
   Genes: WP_006901690.1

51. 3-hydroxyadipyl-CoA dehydrogenase (NAD+), EC 1.1.1.35
   (3S)-3-Hydroxyadipyl-CoA + Nicotinamide adenine dinucleotide <=> H+ + Nicotinamide adenine dinucleotide - reduced + 3-Oxoadipyl-CoA  (cytosol)

52. Phosphoglycolate phosphatase, EC 3.1.3.18
   2-Phosphoglycolate + H2O => Glycolate + Phosphate  (cytosol)
   Genes: WP_006900079.1 or E1P53_RS06550 or WP_006901595.1 or E1P53_RS18835

53. Glycolate oxidase
   Glycolate + Ubiquinone-8 => Glyoxylate + Ubiquinol-8  (cytosol)
   Genes: WP_006901501.1

54. Glycolate oxidase
   Glycolate + Menaquinone 8 => Glyoxylate + Menaquinol 8  (cytosol)
   Genes: WP_006901501.1

55. Glycolate oxidase
   2-Demethylmenaquinone 8 + Glycolate => 2-Demethylmenaquinol 8 + Glyoxylate  (cytosol)
   Genes: WP_006901501.1

56. Phosphomannomutase, EC 5.4.2.8
   D-Mannose 1-phosphate <=> D-Mannose 6-phosphate  (cytosol)
   Genes: WP_006899402.1 or WP_006900080.1

57. Mannose-6-phosphate isomerase, EC 5.3.1.8
   D-Mannose 6-phosphate <=> D-Fructose 6-phosphate  (cytosol)
   Genes: manA or WP_006900326.1

58. D-fructose 6-phosphate phosphatase
   D-Fructose 6-phosphate + H2O => D-Fructose + Phosphate  (cytosol)
   Genes: E1P53_RS11455

59. Hexokinase (D-fructose:ATP), EC 2.7.1.4
   ATP + D-Fructose => ADP + D-Fructose 6-phosphate + H+  (cytosol)
   Genes: WP_040526234.1

60. Mannose 6-phosphate phosphatase
   H2O + D-Mannose 6-phosphate => D-Mannose + Phosphate  (cytosol)
   Genes: E1P53_RS11455 or WP_083900277.1

61. Hexokinase (D-mannose:ATP), EC 2.7.1.7
   ATP + D-Mannose => ADP + H+ + D-Mannose 6-phosphate  (cytosol)

62. Taurine dioxygenase, EC 1.14.11.17
   2-Oxoglutarate + O2 + Taurine => Aminoacetaldehyde + CO2 + H+ + Sulfite + Succinate  (cytosol)
   Genes: WP_006898875.1

63. Trehalose-phosphatase, EC 3.1.3.12
   H2O + Alpha,alpha'-Trehalose 6-phosphate => Phosphate + Trehalose  (cytosol)
   Genes: WP_006902321.1

64. Maltose trehalose isomerase, EC 5.4.99.16
   Trehalose <=> Maltose  (cytosol)

65. Amylomaltase (maltotriose), EC 2.4.1.25
   Maltose + Maltotriose => D-Glucose + Maltotetraose  (cytosol)
   Genes: WP_006899709.1

66. Amylomaltase (maltotetraose), EC 2.4.1.25
   Maltose + Maltotetraose => D-Glucose + Maltopentaose  (cytosol)
   Genes: WP_006899709.1

67. Amylomaltase (maltopentaose), EC 2.4.1.25
   Maltose + Maltopentaose => D-Glucose + Maltohexaose  (cytosol)
   Genes: WP_006899709.1

68. Amylomaltase (maltohexaose), EC 2.4.1.25
   Maltose + Maltohexaose => D-Glucose + Maltoheptaose  (cytosol)
   Genes: WP_006899709.1

69. Maltodextrin phosphorylase (maltopentaose), EC 2.4.1.1
   Maltopentaose + Phosphate <=> D-Glucose 1-phosphate + Maltotetraose  (cytosol)

70. Maltodextrin glucosidase (maltotetraose)
   H2O + Maltotetraose => D-Glucose + Maltotriose  (cytosol)

71. Maltodextrin glucosidase (maltotriose), EC 3.2.1.20
   H2O + Maltotriose => D-Glucose + Maltose  (cytosol)

72. Tartronate semialdehyde reductase, EC 1.1.1.60
   2-Hydroxy-3-oxopropanoate + H+ + Nicotinamide adenine dinucleotide - reduced <=> (R)-Glycerate + Nicotinamide adenine dinucleotide  (cytosol)
   Genes: WP_006899295.1

73. UDPglucose 4-epimerase, EC 5.1.3.2
   UDPglucose <=> UDPgalactose  (cytosol)
   Genes: WP_006899061.1 or WP_006901759.1 or WP_006902141.1 or WP_006902568.1

74. Formyl-CoA Transferase, EC 2.8.3.16
   Formyl-CoA + Oxalate <=> Formate + Oxalyl-CoA  (cytosol)
   Genes: WP_006900333.1 or WP_006901371.1

75. Oxalyl-CoA decarboxylase, EC 4.1.1.8
   H+ + Oxalyl-CoA => CO2 + Formyl-CoA  (cytosol)

76. Gamma-glutamyl-gamma aminobutyric acid dehydrogenase, EC 1.2.1.-
   Gamma-glutamyl-gamma-butyraldehyde + H2O + Nicotinamide adenine dinucleotide phosphate <=> Gamma-glutamyl-gamma aminobutyric acid + 2 H+ + Nicotinamide adenine dinucleotide phosphate - reduced  (cytosol)

77. Gamma-glutamyl-gamma-aminobutyric acid hydrolase, EC 3.5.1.94
   Gamma-glutamyl-gamma aminobutyric acid + H2O => 4-Aminobutanoate + L-Glutamate  (cytosol)
   Genes: WP_006901235.1

78. Gamma glutamyl putrescine synthase, EC 6.3.1.11
   ATP + L-Glutamate + Putrescine => ADP + Gamma-glutamyl-putrescine + H+ + Phosphate  (cytosol)
   Genes: WP_006901226.1

79. Gamma glutamyl putrescine oxidase
   Gamma-glutamyl-putrescine + H2O + O2 => Gamma-glutamyl-gamma-butyraldehyde + Hydrogen peroxide + Ammonium  (cytosol)
   Genes: WP_006900008.1 or WP_006900997.1

80. Ribose 5-phosphate phosphatase
   H2O + Alpha-D-Ribose 5-phosphate => Phosphate + D-Ribose  (cytosol)
   Genes: E1P53_RS11455

81. Ribokinase, EC 2.7.1.15
   ATP + D-Ribose => ADP + H+ + Alpha-D-Ribose 5-phosphate  (cytosol)
   Genes: WP_006901494.1

Genes: WP_006898968.1, WP_006900530.1, WP_006900935.1, WP_006902541.1, WP_006900895.1, WP_006901333.1, WP_006901370.1, WP_005196880.1, E1P53_RS08180, mdo, WP_006902347.1, WP_006899319.1, adh, WP_006899709.1, WP_006900434.1, WP_006902525.1, WP_006901748.1, E1P53_RS05740, E1P53_RS15445, WP_006901690.1, WP_006901494.1, WP_006902314.1, E1P53_RS19135, WP_083900295.1, E1P53_RS11455, WP_006900333.1, WP_006901371.1, WP_006901235.1, WP_006900008.1, WP_006900997.1, WP_006901226.1, WP_006901501.1, WP_006901842.1, WP_006901611.1, WP_040526234.1, E1P53_RS13940, dmpG, manA, WP_006900326.1, prpD, WP_006898759.1, E1P53_RS08020, mce, WP_006899473.1, WP_006899474.1, WP_083900277.1, WP_005196876.1, E1P53_RS18415, WP_006900906.1, WP_006901476.1, WP_006900079.1, E1P53_RS06550, WP_006901595.1, E1P53_RS18835, pgm, WP_006900451.1, WP_006899402.1, WP_006900080.1, WP_051997251.1, WP_006898875.1, WP_006902321.1, WP_006899295.1, WP_006899061.1, WP_006901759.1, WP_006902141.1, WP_006902568.1

Subsystem: Alternate Carbon Metabolism